Sulfate assimilation in Cryptotermes secundus

Class: Sulfur metabolism. Proteins placed by automatic annotation (unreviewed entries).

Other members. Genes: B7P43_G17563 (A0A2J7Q7Y1)
